A KEGG organism pathway
Organism: Azorhizobium caulinodans (Prokaryotes > Bacteria > Alphaproteobacteria > Azorhizobium)
The steps and any description are KEGG's general ones. This genome's genes are matched to them by orthology.

Reaction sequence 1:
1. 5-Phospho-alpha-D-ribose 1-diphosphate + L-Glutamine => 5-Phosphoribosylamine. 5-Phosphoribosylamine + Diphosphate + L-Glutamate <=> L-Glutamine + 5-Phospho-alpha-D-ribose 1-diphosphate + H2O (R01072, EC 2.4.2.14). Catalysed by amidophosphoribosyltransferase: AZC_0535.
2. 5-Phosphoribosylamine => 5'-Phosphoribosylglycinamide. ATP + 5-Phosphoribosylamine + Glycine <=> ADP + Orthophosphate + 5'-Phosphoribosylglycinamide (R04144, EC 6.3.4.13). Catalysed by phosphoribosylamine---glycine ligase: AZC_2386.
3. 5'-Phosphoribosylglycinamide => 5'-Phosphoribosyl-N-formylglycinamide. 10-Formyltetrahydrofolate + 5'-Phosphoribosylglycinamide <=> Tetrahydrofolate + 5'-Phosphoribosyl-N-formylglycinamide (R04325, EC 2.1.2.2). Catalysed by phosphoribosylglycinamide formyltransferase 1: AZC_4160.
4. 5'-Phosphoribosyl-N-formylglycinamide => 2-(Formamido)-N1-(5'-phosphoribosyl)acetamidine. ATP + 5'-Phosphoribosyl-N-formylglycinamide + L-Glutamine + H2O <=> ADP + Orthophosphate + 2-(Formamido)-N1-(5'-phosphoribosyl)acetamidine + L-Glutamate (R04463, EC 6.3.5.3). Catalysed by phosphoribosylformylglycinamidine synthase subunit PurS: purS (AZC_2229); phosphoribosylformylglycinamidine synthase subunit PurQ / glutaminase: AZC_2230; phosphoribosylformylglycinamidine synthase subunit PurL: AZC_2231.
5. 2-(Formamido)-N1-(5'-phosphoribosyl)acetamidine => Aminoimidazole ribotide. ATP + 2-(Formamido)-N1-(5'-phosphoribosyl)acetamidine <=> ADP + Orthophosphate + Aminoimidazole ribotide (R04208, EC 6.3.3.1). Catalysed by phosphoribosylformylglycinamidine cyclo-ligase: AZC_4161.
6. Aminoimidazole ribotide => 5-Carboxyamino-1-(5-phospho-D-ribosyl)imidazole. ATP + Aminoimidazole ribotide + HCO3- <=> ADP + Orthophosphate + 5-Carboxyamino-1-(5-phospho-D-ribosyl)imidazole (R07404, EC 6.3.4.18). Catalysed by 5-(carboxyamino)imidazole ribonucleotide synthase: AZC_2414.
7. 5-Carboxyamino-1-(5-phospho-D-ribosyl)imidazole <=> 1-(5-Phospho-D-ribosyl)-5-amino-4-imidazolecarboxylate (R07405, EC 5.4.99.18). Catalysed by 5-(carboxyamino)imidazole ribonucleotide mutase: AZC_2413.
8. 1-(5-Phospho-D-ribosyl)-5-amino-4-imidazolecarboxylate <=> 1-(5'-Phosphoribosyl)-5-amino-4-(N-succinocarboxamide)-imidazole. ATP + 1-(5-Phospho-D-ribosyl)-5-amino-4-imidazolecarboxylate + L-Aspartate <=> ADP + Orthophosphate + 1-(5'-Phosphoribosyl)-5-amino-4-(N-succinocarboxamide)-imidazole (R04591, EC 6.3.2.6). Catalysed by phosphoribosylaminoimidazole-succinocarboxamide synthase: AZC_2228.
9. 1-(5'-Phosphoribosyl)-5-amino-4-(N-succinocarboxamide)-imidazole <=> 1-(5'-Phosphoribosyl)-5-amino-4-imidazolecarboxamide. 1-(5'-Phosphoribosyl)-5-amino-4-(N-succinocarboxamide)-imidazole <=> Fumarate + 1-(5'-Phosphoribosyl)-5-amino-4-imidazolecarboxamide (R04559, EC 4.3.2.2). Catalysed by adenylosuccinate lyase: AZC_2237.
10. 1-(5'-Phosphoribosyl)-5-amino-4-imidazolecarboxamide => 1-(5'-Phosphoribosyl)-5-formamido-4-imidazolecarboxamide. 10-Formyltetrahydrofolate + 1-(5'-Phosphoribosyl)-5-amino-4-imidazolecarboxamide <=> Tetrahydrofolate + 1-(5'-Phosphoribosyl)-5-formamido-4-imidazolecarboxamide (R04560, EC 2.1.2.3). Catalysed by phosphoribosylaminoimidazolecarboxamide formyltransferase / IMP cyclohydrolase: AZC_4696.
11. 1-(5'-Phosphoribosyl)-5-formamido-4-imidazolecarboxamide <=> IMP. IMP + H2O <=> 1-(5'-Phosphoribosyl)-5-formamido-4-imidazolecarboxamide (R01127, EC 3.5.4.10). Catalysed by phosphoribosylaminoimidazolecarboxamide formyltransferase / IMP cyclohydrolase: AZC_4696.

Reaction sequence 2 (genes listed for only part of it):
1. AMP => IMP. Reaction R00181. No gene is listed for this step.
2. IMP => Inosine. IMP + H2O <=> Inosine + Orthophosphate (R01126, EC 3.1.3.5). Catalysed by 5'/3'-nucleotidase: surE (AZC_1219).
3. From the substrate of step 1: AMP => Adenosine. AMP + H2O <=> Adenosine + Orthophosphate (R00183, EC 3.1.3.5). Catalysed by 5'/3'-nucleotidase: surE.
4. Adenosine => Inosine. Adenosine + H2O <=> Inosine + Ammonia (R01560, EC 3.5.4.4). Catalysed by adenosine deaminase: AZC_3915; purine-nucleoside/S-methyl-5'-thioadenosine phosphorylase / adenosine deaminase: AZC_3984.
5. Inosine <=> Hypoxanthine. Inosine + Orthophosphate <=> Hypoxanthine + alpha-D-Ribose 1-phosphate (R01863, EC 2.4.2.1). Catalysed by purine-nucleoside/S-methyl-5'-thioadenosine phosphorylase / adenosine deaminase: AZC_3984.
6. Hypoxanthine => Xanthine. Hypoxanthine + NAD+ + H2O <=> Xanthine + NADH + H+ (R01768, EC 1.17.1.4). Catalysed by xanthine dehydrogenase YagR molybdenum-binding subunit: AZC_1400; xanthine dehydrogenase YagS FAD-binding subunit: AZC_1401; xanthine dehydrogenase YagT iron-sulfur-binding subunit: AZC_1402.
7. Xanthine => Urate. Xanthine + NAD+ + H2O <=> Urate + NADH + H+ (R02103, EC 1.17.1.4). Catalysed by xanthine dehydrogenase YagR molybdenum-binding subunit: AZC_1400; xanthine dehydrogenase YagS FAD-binding subunit: AZC_1401; xanthine dehydrogenase YagT iron-sulfur-binding subunit: AZC_1402.

Reaction sequence 3:
1. IMP => Xanthosine 5'-phosphate. IMP + NAD+ + H2O <=> Xanthosine 5'-phosphate + NADH + H+ (R01130, EC 1.1.1.205). Catalysed by IMP dehydrogenase: AZC_4333.
2. Xanthosine 5'-phosphate => GMP. ATP + Xanthosine 5'-phosphate + Ammonia <=> AMP + Diphosphate + GMP (R01230, EC 6.3.5.2). Catalysed by GMP synthase (glutamine-hydrolysing): AZC_0353, AZC_4594, AZC_3705. Alternatively: ATP + Xanthosine 5'-phosphate + L-Glutamine + H2O <=> AMP + Diphosphate + GMP + L-Glutamate (R01231, EC 6.3.5.2). Catalysed by GMP synthase (glutamine-hydrolysing): AZC_0353, AZC_4594, AZC_3705.
3. GMP <=> GDP. ATP + GMP <=> ADP + GDP (R00332, EC 2.7.4.8). Catalysed by guanylate kinase: AZC_4318.
4. GDP <=> GTP. ATP + GDP <=> ADP + GTP (R00330, EC 2.7.4.6). Catalysed by nucleoside-diphosphate kinase: AZC_4155.

Reaction sequence 4:
1. IMP => N6-(1,2-Dicarboxyethyl)-AMP. GTP + IMP + L-Aspartate <=> GDP + Orthophosphate + N6-(1,2-Dicarboxyethyl)-AMP (R01135, EC 6.3.4.4). Catalysed by adenylosuccinate synthase: AZC_4670.
2. N6-(1,2-Dicarboxyethyl)-AMP => AMP. N6-(1,2-Dicarboxyethyl)-AMP <=> Fumarate + AMP (R01083, EC 4.3.2.2). Catalysed by adenylosuccinate lyase: AZC_2237.
3. AMP <=> ADP. ATP + AMP <=> 2 ADP (R00127, EC 2.7.4.3). Catalysed by adenylate kinase: AZC_2533.
4. ADP <=> ATP. ATP + NDP <=> ADP + Nucleoside triphosphate (R00331, EC 2.7.4.6). Catalysed by nucleoside-diphosphate kinase: AZC_4155.

Reaction sequence 5:
1. GMP => Guanosine. GMP + H2O <=> Guanosine + Orthophosphate (R01227, EC 3.1.3.5). Catalysed by 5'/3'-nucleotidase: surE.
2. Guanosine <=> Guanine. Guanosine + Orthophosphate <=> Guanine + alpha-D-Ribose 1-phosphate (R02147, EC 2.4.2.1). Catalysed by purine-nucleoside/S-methyl-5'-thioadenosine phosphorylase / adenosine deaminase: AZC_3984.
3. Guanine => Xanthine. Guanine + H2O <=> Xanthine + Ammonia (R01676, EC 3.5.4.3). Catalysed by guanine deaminase: AZC_4625.
4. Xanthine => Urate. Reaction R02103 (AZC_1400, AZC_1401, AZC_1402), as in step 7 of reaction sequence 2.

Reaction sequence 6:
1. ADP => dADP. dADP + Thioredoxin disulfide + H2O <=> Thioredoxin + ADP (R02017, EC 1.17.4.1). Catalysed by ribonucleoside-diphosphate reductase alpha chain: AZC_1268.
2. dADP <=> dATP. ATP + dADP <=> ADP + dATP (R01137, EC 2.7.4.6). Catalysed by nucleoside-diphosphate kinase: AZC_4155.
3. New starting compound: GDP => dGDP. dGDP + Thioredoxin disulfide + H2O <=> GDP + Thioredoxin (R02019, EC 1.17.4.1). Catalysed by ribonucleoside-diphosphate reductase alpha chain: AZC_1268.
4. dGDP <=> dGTP. ATP + dGDP <=> ADP + dGTP (R01857, EC 2.7.4.6). Catalysed by nucleoside-diphosphate kinase: AZC_4155.
5. New starting compound: CDP => dCDP. dCDP + Thioredoxin disulfide + H2O <=> Thioredoxin + CDP (R02024, EC 1.17.4.1). Catalysed by ribonucleoside-diphosphate reductase alpha chain: AZC_1268.
6. dCDP => dCTP. ATP + dCDP <=> ADP + dCTP (R02326, EC 2.7.4.6). Catalysed by nucleoside-diphosphate kinase: AZC_4155.
7. New starting compound: UDP => dUDP. dUDP + Thioredoxin disulfide + H2O <=> Thioredoxin + UDP (R02018, EC 1.17.4.1). Catalysed by ribonucleoside-diphosphate reductase alpha chain: AZC_1268.
8. dUDP => dUTP. ATP + dUDP <=> ADP + dUTP (R02331, EC 2.7.4.6). Catalysed by nucleoside-diphosphate kinase: AZC_4155.

Reaction sequence 7 (genes listed for only part of it):
1. Xanthine => Urate. Reaction R02103 (AZC_1400, AZC_1401, AZC_1402), as in step 7 of reaction sequence 2.
2. Urate => 5-Hydroxyisourate. Urate + NADH + H+ + Oxygen <=> 5-Hydroxyisourate + NAD+ + H2O (R09514, EC 1.14.13.113). Catalysed by FAD-dependent urate hydroxylase: AZC_3772, AZC_1960.
3. 5-Hydroxyisourate => 5-Hydroxy-2-oxo-4-ureido-2,5-dihydro-1H-imidazole-5-carboxylate. 5-Hydroxyisourate + H2O <=> 5-Hydroxy-2-oxo-4-ureido-2,5-dihydro-1H-imidazole-5-carboxylate (R06601, EC 3.5.2.17). Catalysed by 5-hydroxyisourate hydrolase: AZC_0789, AZC_1968.
4. 5-Hydroxy-2-oxo-4-ureido-2,5-dihydro-1H-imidazole-5-carboxylate => (S)-Allantoin. Reaction R06604. No gene is listed for this step.
5. (S)-Allantoin <=> Allantoate. (S)-Allantoin + H2O <=> Allantoate (R02425, EC 3.5.2.5). Catalysed by allantoinase: AZC_0788.
6. Allantoate <=> Urea. Reaction R02422. No gene is listed for this step.

Further reactions:
- D-Ribose 5-phosphate => 5-Phospho-alpha-D-ribose 1-diphosphate. ATP + D-Ribose 5-phosphate <=> AMP + 5-Phospho-alpha-D-ribose 1-diphosphate (R01049, EC 2.7.6.1). Catalysed by ribose-phosphate pyrophosphokinase: AZC_3998.
- 1-(5'-Phosphoribosyl)-5-amino-4-imidazolecarboxamide <=> 5-Amino-4-imidazolecarboxyamide. 1-(5'-Phosphoribosyl)-5-amino-4-imidazolecarboxamide + Diphosphate <=> 5-Amino-4-imidazolecarboxyamide + 5-Phospho-alpha-D-ribose 1-diphosphate (R04378, EC 2.4.2.7). Catalysed by adenine phosphoribosyltransferase: AZC_3496.
- Hypoxanthine => IMP. IMP + Diphosphate <=> Hypoxanthine + 5-Phospho-alpha-D-ribose 1-diphosphate (R01132, EC 2.4.2.8). Catalysed by hypoxanthine phosphoribosyltransferase: AZC_4610.
- dAMP <=> dADP. ATP + dAMP <=> ADP + dADP (R01547, EC 2.7.4.3). Catalysed by adenylate kinase: AZC_2533.
- dAMP <=> Deoxyadenosine. dAMP + H2O <=> Deoxyadenosine + Orthophosphate (R02088, EC 3.1.3.5, 3.1.3.89). Catalysed by 5'/3'-nucleotidase: surE; 5'-nucleotidase: AZC_0397.
- Deoxyadenosine => Deoxyinosine. Deoxyadenosine + H2O <=> Deoxyinosine + Ammonia (R02556, EC 3.5.4.4). Catalysed by adenosine deaminase: AZC_3915.
- AMP <=> Adenine. AMP + Diphosphate <=> Adenine + 5-Phospho-alpha-D-ribose 1-diphosphate (R00190, EC 2.4.2.7). Catalysed by adenine phosphoribosyltransferase: AZC_3496.
- Adenosine <=> Adenine. Adenosine + Orthophosphate <=> Adenine + alpha-D-Ribose 1-phosphate (R01561, EC 2.4.2.1). Catalysed by purine-nucleoside/S-methyl-5'-thioadenosine phosphorylase / adenosine deaminase: AZC_3984.
- Xanthine => Xanthosine 5'-phosphate. Xanthosine 5'-phosphate + Diphosphate <=> Xanthine + 5-Phospho-alpha-D-ribose 1-diphosphate (R02142, EC 2.4.2.8). Catalysed by hypoxanthine phosphoribosyltransferase: AZC_4610.
- Xanthosine 5'-phosphate => Xanthosine. Xanthosine 5'-phosphate + H2O <=> Xanthosine + Orthophosphate (R02719, EC 3.1.3.5). Catalysed by 5'/3'-nucleotidase: surE.
- Allantoate => (S)-Ureidoglycine. Allantoate + H2O <=> (S)-Ureidoglycine + Ammonia + CO2 (R02423, EC 3.5.3.9). Catalysed by allantoate deiminase: AZC_0787.
- (S)-Ureidoglycolate <=> Urea + Glyoxylate. (S)-Ureidoglycolate <=> Glyoxylate + Urea (R00776, EC 4.3.2.3). Catalysed by ureidoglycolate lyase: AZC_3706.
- Urea => HCO3- + Ammonia. Urea + 2 H2O <=> HCO3- + 2 Ammonia (R13420, EC 3.5.1.5). Catalysed by urease subunit alpha: AZC_1766; urease subunit gamma/beta: AZC_1764.
- Oxamate => Oxalate + Ammonia. Oxamate + H2O <=> Oxalate + Ammonia (R11617, EC 3.5.1.126). Catalysed by oxamate amidohydrolase: AZC_4049.
- ATP => AMP. ATP + H2O <=> AMP + Diphosphate (R00087, EC 3.6.1.9). Catalysed by nucleoside triphosphate diphosphatase: mazG (AZC_1656).
- ATP => 3',5'-Cyclic AMP. ATP <=> 3',5'-Cyclic AMP + Diphosphate (R00089, EC 4.6.1.1). Catalysed by adenylate cyclase: AZC_3492.
- 3',5'-Cyclic AMP => AMP. 3',5'-Cyclic AMP + H2O <=> AMP (R00191, EC 3.1.4.53). Catalysed by 3',5'-cyclic-AMP phosphodiesterase: AZC_4277, AZC_0786.
- Guanine => GMP. GMP + Diphosphate <=> Guanine + 5-Phospho-alpha-D-ribose 1-diphosphate (R01229, EC 2.4.2.8). Catalysed by hypoxanthine phosphoribosyltransferase: AZC_4610.
- dGTP => dGMP. dGTP + H2O <=> dGMP + Diphosphate (R01855, EC 3.6.1.-). Catalysed by XTP/dITP diphosphohydrolase: AZC_4290.
- dGMP <=> Deoxyguanosine. dGMP + H2O <=> Deoxyguanosine + Orthophosphate (R01968, EC 3.1.3.5, 3.1.3.89). Catalysed by 5'/3'-nucleotidase: surE; 5'-nucleotidase: AZC_0397.
- dGMP <=> dGDP. ATP + dGMP <=> ADP + dGDP (R02090, EC 2.7.4.8). Catalysed by guanylate kinase: AZC_4318.
- N6-Succino-2-amino-2'-deoxyadenylate => dZMP. N6-Succino-2-amino-2'-deoxyadenylate <=> dZMP + Fumarate (R12851, EC 4.3.2.2). Catalysed by adenylosuccinate lyase: AZC_2237.
- dZMP => dZDP. dZMP + ATP <=> dZDP + ADP (R12852, EC 2.7.4.8). Catalysed by guanylate kinase: AZC_4318.
- dZDP => dZTP. dZDP + ATP <=> dZTP + ADP (R12853, EC 2.7.4.6). Catalysed by nucleoside-diphosphate kinase: AZC_4155.
- dGTP => Deoxyguanosine. dGTP + H2O <=> Deoxyguanosine + Triphosphate (R01856, EC 3.1.5.1). Catalysed by dGTPase: AZC_2807.
- GTP => GMP. GTP + H2O <=> GMP + Diphosphate (R00426, EC 3.6.1.9). Catalysed by nucleoside triphosphate diphosphatase: mazG.
- GTP => Guanosine 3'-diphosphate 5'-triphosphate. ATP + GTP <=> AMP + Guanosine 3'-diphosphate 5'-triphosphate (R00429, EC 2.7.6.5). Catalysed by GTP diphosphokinase / guanosine-3',5'-bis(diphosphate) 3'-diphosphatase: AZC_2000.
- Guanosine 3'-diphosphate 5'-triphosphate <=> Guanosine 3',5'-bis(diphosphate). Guanosine 3'-diphosphate 5'-triphosphate + H2O <=> Guanosine 3',5'-bis(diphosphate) + Orthophosphate (R03409, EC 3.6.1.11, 3.6.1.40). Catalysed by exopolyphosphatase / guanosine-5'-triphosphate,3'-diphosphate pyrophosphatase: AZC_3665, AZC_3373.
- Guanosine 3',5'-bis(diphosphate) <=> GDP. Guanosine 3',5'-bis(diphosphate) + H2O <=> GDP + Diphosphate (R00336, EC 3.1.7.2). Catalysed by GTP diphosphokinase / guanosine-3',5'-bis(diphosphate) 3'-diphosphatase: AZC_2000.
- GTP => 3',5'-Cyclic GMP. GTP <=> 3',5'-Cyclic GMP + Diphosphate (R00434, EC 4.6.1.1). Catalysed by adenylate cyclase: AZC_3492.
- IDP <=> ITP. ATP + IDP <=> ADP + ITP (R00722, EC 2.7.4.6). Catalysed by nucleoside-diphosphate kinase: AZC_4155.
- ITP => IMP. ITP + H2O <=> IMP + Diphosphate (R00720, EC 3.6.1.66). Catalysed by XTP/dITP diphosphohydrolase: AZC_4290; nucleoside triphosphate diphosphatase: mazG.
- ADP-ribose => D-Ribose 5-phosphate. ADP-ribose + H2O <=> AMP + D-Ribose 5-phosphate (R01054, EC 3.6.1.13, 3.6.1.-). Catalysed by ADP-ribose diphosphatase: AZC_0128.
- alpha-D-Ribose 1-phosphate <=> D-Ribose 5-phosphate (R01057, EC 5.4.2.2). Catalysed by phosphomannomutase / phosphoglucomutase: AZC_0285.
- XTP => Xanthosine 5'-phosphate. XTP + H2O <=> Xanthosine 5'-phosphate + Diphosphate (R02720, EC 3.6.1.66). Catalysed by XTP/dITP diphosphohydrolase: AZC_4290.
- dIDP <=> dITP. ATP + dIDP <=> ADP + dITP (R03530, EC 2.7.4.6). Catalysed by nucleoside-diphosphate kinase: AZC_4155.
- dITP => 2'-Deoxyinosine 5'-phosphate. dITP + H2O <=> 2'-Deoxyinosine 5'-phosphate + Diphosphate (R03531, EC 3.6.1.66). Catalysed by XTP/dITP diphosphohydrolase: AZC_4290.
- 2',3'-Cyclic AMP => 3'-AMP. 2',3'-Cyclic AMP + H2O <=> 3'-AMP (R03537, EC 3.1.4.16). Catalysed by 2',3'-cyclic-nucleotide 2'-phosphodiesterase: AZC_0509.
- 3'-AMP => Adenosine. 3'-AMP + H2O <=> Adenosine + Orthophosphate (R01562, EC 3.1.3.6). Catalysed by 5'/3'-nucleotidase: surE.
- 2',3'-Cyclic GMP => Guanosine 3'-phosphate. 2',3'-Cyclic GMP + H2O <=> Guanosine 3'-phosphate (R05135, EC 3.1.4.16). Catalysed by 2',3'-cyclic-nucleotide 2'-phosphodiesterase: AZC_0509.
- Guanosine 3'-phosphate => Guanosine. Guanosine 3'-phosphate + H2O <=> Guanosine + Orthophosphate (R02148, EC 3.1.3.6). Catalysed by 5'/3'-nucleotidase: surE.
- Sulfate => Adenylyl sulfate. ATP + Sulfate <=> Diphosphate + Adenylyl sulfate (R00529, EC 2.7.7.4). Catalysed by bifunctional enzyme CysN/CysC: AZC_0928; sulfate adenylyltransferase subunit 2: AZC_0927.
- Adenylyl sulfate => 3'-Phosphoadenylyl sulfate. ATP + Adenylyl sulfate <=> ADP + 3'-Phosphoadenylyl sulfate (R00509, EC 2.7.1.25). Catalysed by bifunctional enzyme CysN/CysC: AZC_0928.

The pathway described above: Purine metabolism - Azorhizobium caulinodans
KEGG pathway azc00230
Class: Metabolism > Nucleotide metabolism

Modules complete in this genome:
- De novo purine biosynthesis, PRPP + glutamine => IMP (M00048)
- Adenine ribonucleotide biosynthesis, IMP => ADP,ATP (M00049)
- Guanine ribonucleotide biosynthesis, IMP => GDP,GTP (M00050)
- PRPP biosynthesis, ribose-5P => PRPP (M00005)
- Guanine ribonucleotide degradation, GMP => Urate (M00959)
- Adenine ribonucleotide degradation, AMP => Urate (M00958)
